# Fructose and mannose metabolism - Aspergillus fumigatus
KEGG pathway afm00051
Organism: Aspergillus fumigatus (Eukaryotes > Fungi > Ascomycetes > Eurotiomycetes)
The steps and any description are KEGG's general ones. This genome's genes are matched to them by orthology.
Class: Metabolism > Carbohydrate metabolism

## GDP-Man biosynthesis, Man => GDP-Man (module M01015, complete in this genome)
Step 1: D-Mannose => D-Mannose 6-phosphate. ATP + D-Mannose <=> ADP + D-Mannose 6-phosphate (R01326, EC 2.7.1.1). Catalysed by hexokinase: AFUA_2G00450, AFUA_2G05910, AFUA_2G16330, AFUA_6G02230, AFUA_6G03980, AFUA_7G04040.
Step 2: D-Mannose 6-phosphate <=> D-Mannose 1-phosphate (R01818, EC 5.4.2.8). Catalysed by phosphomannomutase: AFUA_3G03020; phosphomannomutase: AFUA_6G06580.
Step 3: D-Mannose 1-phosphate => GDP-mannose. GTP + D-Mannose 1-phosphate <=> Diphosphate + GDP-mannose (R00885, EC 2.7.7.13). Catalysed by mannose-1-phosphate guanylyltransferase: AFUA_4G11510, AFUA_6G07620.

## Further reactions
- D-Fructose 6-phosphate <=> D-Mannose 6-phosphate. D-Mannose 6-phosphate <=> D-Fructose 6-phosphate (R00772, EC 5.3.1.8). Catalysed by mannose-6-phosphate isomerase: AFUA_1G13280, AFUA_4G08410.
- GDP-mannose => GDP-4-dehydro-6-deoxy-D-mannose. GDP-mannose <=> GDP-4-dehydro-6-deoxy-D-mannose + H2O (R00888, EC 4.2.1.47). Catalysed by GDPmannose 4,6-dehydratase: AFUA_7G06990.
- D-Fructose => D-Fructose 6-phosphate. ATP + D-Fructose <=> ADP + D-Fructose 6-phosphate (R00760, EC 2.7.1.1). Catalysed by hexokinase: AFUA_2G00450, AFUA_2G05910, AFUA_2G16330, AFUA_6G02230, AFUA_6G03980, AFUA_7G04040.
- D-Fructose 6-phosphate => D-Fructose 1,6-bisphosphate. ATP + D-Fructose 6-phosphate <=> ADP + D-Fructose 1,6-bisphosphate (R00756, EC 2.7.1.11). Catalysed by 6-phosphofructokinase 1: AFUA_4G00960.
- D-Fructose 1,6-bisphosphate => D-Fructose 6-phosphate. D-Fructose 1,6-bisphosphate + H2O <=> D-Fructose 6-phosphate + Orthophosphate (R00762, EC 3.1.3.11). Catalysed by fructose-1,6-bisphosphatase I: AFUA_4G11310.
- D-Fructose 1,6-bisphosphate <=> D-Glyceraldehyde 3-phosphate. D-Fructose 1,6-bisphosphate <=> Glycerone phosphate + D-Glyceraldehyde 3-phosphate (R01068, EC 4.1.2.13). Catalysed by fructose-bisphosphate aldolase, class II: AFUA_3G11690, AFUA_5G10290.
- D-Glyceraldehyde 3-phosphate <=> Glycerone phosphate (R01015, EC 5.3.1.1). Catalysed by triosephosphate isomerase (TIM): AFUA_2G11020, AFUA_5G13450.
- D-Fructose 6-phosphate => beta-D-Fructose 2,6-bisphosphate. ATP + D-Fructose 6-phosphate <=> ADP + beta-D-Fructose 2,6-bisphosphate (R13202, EC 2.7.1.105). Catalysed by 6-phosphofructo-2-kinase: AFUA_1G07220.
- beta-D-Fructose 2,6-bisphosphate => D-Fructose 6-phosphate. beta-D-Fructose 2,6-bisphosphate + H2O <=> D-Fructose 6-phosphate + Orthophosphate (R00763, EC 3.1.3.46). Catalysed by 6-phosphofructo-2-kinase / fructose-2,6-biphosphatase 2: AFUA_7G05800; 6-phosphofructo-2-kinase / fructose-2,6-biphosphatase 4: AFUA_6G05100.
- D-Fructose 1-phosphate <=> Glycerone phosphate + D-Glyceraldehyde (R02568, EC 4.1.2.13). Catalysed by fructose-bisphosphate aldolase, class II: AFUA_3G11690, AFUA_5G10290.
- D-Glyceraldehyde => D-Glyceraldehyde 3-phosphate. ATP + D-Glyceraldehyde <=> ADP + D-Glyceraldehyde 3-phosphate (R01059, EC 2.7.1.28). Catalysed by triose/dihydroxyacetone kinase / FAD-AMP lyase (cyclizing): AFUA_5G12690.
- 1,4-beta-D-Mannan => D-Mannose. 1,4-beta-D-Mannan + (n-1) H2O <=> n D-Mannose (R01332, EC 3.2.1.78). Catalysed by mannan endo-1,4-beta-mannosidase: AFUA_7G01070, AFUA_8G07030.
- Fructan => D-Fructose. Fructan(n+1) + H2O <=> D-Fructose + Fructan(n) (R00879, EC 3.2.1.80). Catalysed by fructan beta-fructosidase: AFUA_5G00480.
- L-Rhamnofuranose => L-Rhamnono-1,4-lactone. L-Rhamnofuranose + NAD+ <=> L-Rhamnono-1,4-lactone + NADH + H+ (R03942, EC 1.1.1.173). Catalysed by L-rhamnose 1-dehydrogenase: AFUA_7G04360.
- L-Rhamnono-1,4-lactone => L-Rhamnonate. L-Rhamnono-1,4-lactone + H2O <=> L-Rhamnonate (R03772, EC 3.1.1.65). Catalysed by L-rhamnono-1,4-lactonase: AFUA_7G04370.
- L-Rhamnonate => 2-Dehydro-3-deoxy-L-rhamnonate. L-Rhamnonate <=> 2-Dehydro-3-deoxy-L-rhamnonate + H2O (R03774, EC 4.2.1.90). Catalysed by L-rhamnonate dehydratase: AFUA_7G04350.
- ADP-mannose => D-Mannose 1-phosphate. ADP-mannose + H2O <=> AMP + D-Mannose 1-phosphate (R02677, EC 3.6.1.21). Catalysed by ADP-sugar diphosphatase: AFUA_5G08235.
- D-Sorbitol <=> D-Fructose. D-Sorbitol + NAD+ <=> D-Fructose + NADH + H+ (R00875, EC 1.1.1.14). Catalysed by L-iditol 2-dehydrogenase: AFUA_1G11030, AFUA_1G14390, AFUA_8G02000.
- L-Sorbose => D-Sorbitol. D-Sorbitol + NADP+ <=> L-Sorbose + NADPH + H+ (R07346, EC 1.1.1.289). Catalysed by sorbose reductase: AFUA_2G15430.
- L-Rhamnose => L-Rhamnono-1,4-lactone. L-Rhamnose + NADP+ <=> L-Rhamnono-1,4-lactone + NADPH + H+ (R10788, EC 1.1.1.377, 1.1.1.378). Catalysed by L-rhamnose 1-dehydrogenase: AFUA_7G04360.
- L-Rhamnose => L-Rhamnono-1,4-lactone. L-Rhamnose + NAD+ <=> L-Rhamnono-1,4-lactone + NADH + H+ (R10995, EC 1.1.1.378). Catalysed by L-rhamnose 1-dehydrogenase: AFUA_7G04360.
- D-Mannitol 1-phosphate <=> D-Fructose 6-phosphate. D-Mannitol 1-phosphate + NAD+ <=> D-Fructose 6-phosphate + NADH + H+ (R00758, EC 1.1.1.17). Catalysed by mannitol-1-phosphate 5-dehydrogenase: AFUA_2G10660.
- Mannitol <=> D-Fructose. Mannitol + NAD+ <=> D-Fructose + NADH + H+ (R00868, EC 1.1.1.67). Catalysed by mannitol 2-dehydrogenase: AFUA_4G14450.
- Mannitol <=> D-Fructose. Mannitol + NADP+ <=> D-Fructose + NADPH + H+ (R00870, EC 1.1.1.138). Catalysed by mannitol 2-dehydrogenase (NADP+): AFUA_2G15430.

## Compounds on the reference map, across all species
D-Fructose 6-phosphate; D-Fructose; GDP-mannose; Glycerone phosphate; D-Glyceraldehyde 3-phosphate; D-Mannose; (S)-Lactate; L-Sorbose; alpha-D-Glucose; D-Mannose 6-phosphate; GDP-L-fucose; D-Fructose 1,6-bisphosphate; Mannitol; (S)-Lactaldehyde; Mannan; L-Rhamnose; D-Glyceraldehyde; D-Mannose 1-phosphate; D-Mannitol 1-phosphate; beta-D-Fructose 2,6-bisphosphate; D-Sorbitol; L-Rhamnulose; GDP-D-mannuronate; L-Fucose; D-Fructose 1-phosphate; Sorbitol 6-phosphate; L-Fuculose 1-phosphate; L-Rhamnulose 1-phosphate; GDP-4-dehydro-6-deoxy-D-mannose; Fructan; D-Allose; L-Fuconate; L-Fuculose; (Alginate)n; L-Rhamnonate; L-Rhamnofuranose; 1,4-beta-D-Mannan; Sorbose 1-phosphate; D-Allose 6-phosphate; GDP-6-deoxy-D-talose; L-Fucose 1-phosphate; L-Rhamnono-1,4-lactone; GDP-6-deoxy-D-mannose; beta-D-Fructose 2-phosphate; 2-Dehydro-3-deoxy-L-fuconate; 2-Dehydro-3-deoxy-L-rhamnonate; (beta-D-Mannuronate)n; Oligouronide with 4-deoxy-alpha-L-erythro-hex-4-enopyranuronosyl group; ADP-mannose; 2-(alpha-D-Mannosyl)-3-phosphoglycerate; 2-O-(alpha-D-Mannosyl)-D-glycerate; L-Fucono-1,5-lactone; D-Allulose 6-phosphate; 2,4-Diketo-3-deoxy-L-fuconate; alpha-L-Fucopyranose; beta-L-Fucopyranose

## Modules complete in this genome
- GDP-Man biosynthesis, Man => GDP-Man (M01015)
- GDP-Man biosynthesis, Fru-6P => GDP-Man (M01000)

## Related pathways
- Glycolysis / Gluconeogenesis; Galactose metabolism; Ascorbate and aldarate metabolism; N-Glycan biosynthesis; Amino sugar and nucleotide sugar metabolism; Pyruvate metabolism
